Glutathione metabolism in Frigidibacter mobilis

Class: Sulfur metabolism. Proteins placed by automatic annotation (unreviewed entries).

Member: gamma-glutamyltransferase (EC 2.3.2.2); glutathione gamma-glutamate hydrolase (EC 3.4.19.13). Genes: AKL17_0991 (A0A159Z2H7)
  an N-terminal (5-L-glutamyl)-[peptide] + an alpha-amino acid = 5-L-glutamyl amino acid + an N-terminal L-alpha-aminoacyl-[peptide] [RHEA:23904]
  an S-substituted glutathione + H2O = an S-substituted L-cysteinylglycine + L-glutamate [RHEA:59468]
  glutathione + H2O = L-cysteinylglycine + L-glutamate [RHEA:28807]
